Tetrahydrofolate biosynthesis in Desulfurispira natronophila

Class: Cofactor biosynthesis. Proteins placed by automatic annotation (unreviewed entries).

Sub-pathway: 7,8-dihydrofolate from 2-amino-4-hydroxy-6-hydroxymethyl-7,8-dihydropteridine diphosphate and 4-aminobenzoate
Step 1 of 2: dihydropteroate synthase (EC 2.5.1.15). Genes: HNR37_001639 (A0A7W8DHE8)
  (7,8-dihydropterin-6-yl)methyl diphosphate + 4-aminobenzoate = 7,8-dihydropteroate + diphosphate [RHEA:19949]

Not placed at a step:
Other members. Genes: HNR37_000459 (A0A7W8DGE5)
